Organism: Desulfosporosinus acididurans. Proteins placed by automatic annotation (unreviewed entries).

Sub-pathway: (R)-pantoate from 3-methyl-2-oxobutanoate
Step 1 of 2: 3-methyl-2-oxobutanoate hydroxymethyltransferase (EC 2.1.2.11). Genes: panB (DEAC_c35010, A0A0J1FM63)
  (6R)-5,10-methylene-5,6,7,8-tetrahydrofolate + 3-methyl-2-oxobutanoate + H2O = 2-dehydropantoate + (6S)-5,6,7,8-tetrahydrofolate [RHEA:11824]
Step 2 of 2: 2-dehydropantoate 2-reductase (EC 1.1.1.169). Genes: panE (DEAC_c05690, A0A0J1FVM4)
  (R)-pantoate + NADP(+) = 2-dehydropantoate + NADPH + H(+) [RHEA:16233]

Sub-pathway: beta-alanine from L-aspartate
Step 1 of 1: aspartate 1-decarboxylase (EC 4.1.1.11). Genes: panD (DEAC_c11550, A0A0J1IRA3)
  L-aspartate + H(+) = beta-alanine + CO2 [RHEA:19497]

Sub-pathway: (R)-pantothenate from (R)-pantoate and beta-alanine
Step 1 of 1: pantoate--beta-alanine ligase (AMP-forming) (EC 6.3.2.1). Genes: panC (DEAC_c11540, A0A0J1FUS8)
  (R)-pantoate + beta-alanine + ATP = (R)-pantothenate + AMP + diphosphate + H(+) [RHEA:10912]

Pathway: (R)-pantothenate biosynthesis (cofactor biosynthesis) in Desulfosporosinus acididurans.
